L-valine biosynthesis in Corynebacterium occultum

Class: Amino-acid biosynthesis. Proteins placed by automatic annotation (unreviewed entries).

Sub-pathway: L-valine from pyruvate
Step 1 of 4: acetolactate synthase (EC 2.2.1.6). Genes: xsc (COCCU_04370, A0A6B8VMU0), ilvB (COCCU_06075, A0A6B8VVK8), mdlC (COCCU_14515, A0A6B8VXD8), ilvH (COCCU_06080, A0A6B8WAX2)
  2 pyruvate + H(+) = (2S)-2-acetolactate + CO2 [RHEA:25249]
Step 2 of 4: ketol-acid reductoisomerase (NADP(+)) (EC 1.1.1.86); ketol-acid reductoisomerase [NAD(P)(+)] (EC 1.1.1.383). Genes: ilvC (COCCU_06085, A0A6B8W3P9)
  (2R)-2,3-dihydroxy-3-methylbutanoate + NADP(+) = (2S)-2-acetolactate + NADPH + H(+) [RHEA:22068]
  (2R,3R)-2,3-dihydroxy-3-methylpentanoate + NADP(+) = (S)-2-ethyl-2-hydroxy-3-oxobutanoate + NADPH + H(+) [RHEA:13493]
Step 3 of 4: dihydroxy-acid dehydratase (EC 4.2.1.9). Genes: ilvD2 (COCCU_11375, A0A6B8W3R1), ilvD1 (COCCU_06060, A0A6B8W8D7)
  (2R)-2,3-dihydroxy-3-methylbutanoate = 3-methyl-2-oxobutanoate + H2O [RHEA:24809]
  (2R,3R)-2,3-dihydroxy-3-methylpentanoate = (S)-3-methyl-2-oxopentanoate + H2O [RHEA:27694]
Step 4 of 4: branched-chain-amino-acid transaminase (EC 2.6.1.42). Genes: ilvE1 (COCCU_09590, A0A6B8VQI3)
  L-isoleucine + 2-oxoglutarate = (S)-3-methyl-2-oxopentanoate + L-glutamate [RHEA:24801]
  L-valine + 2-oxoglutarate = 3-methyl-2-oxobutanoate + L-glutamate [RHEA:24813]
  L-leucine + 2-oxoglutarate = 4-methyl-2-oxopentanoate + L-glutamate [RHEA:18321]
